Biosynthesis of various other secondary metabolites - Burkholderia mayonis
KEGG pathway buu00997
Organism: Burkholderia mayonis (Prokaryotes > Bacteria > Betaproteobacteria > Burkholderia)
The steps and any description are KEGG's general ones. This genome's genes are matched to them by orthology.
Class: Metabolism > Biosynthesis of other secondary metabolites

## Paerucumarin biosynthesis, tyrosine => paerucumarin (module M01068, partly present)
1. L-Tyrosine => (2S)-3-(4-Hydroxyphenyl)-2-isocyanopropanoate. L-Tyrosine + D-Ribulose 5-phosphate <=> (2S)-3-(4-Hydroxyphenyl)-2-isocyanopropanoate + Hydroxyacetone + Formaldehyde + Orthophosphate + H2O (R12150, EC 4.1.99.24). Catalysed by L-tyrosine isonitrile synthase: WS70_27865.
2. (2S)-3-(4-Hydroxyphenyl)-2-isocyanopropanoate => (2E)-3-(4-Hydroxyphenyl)-2-isocyanoprop-2-enoate. (2S)-3-(4-Hydroxyphenyl)-2-isocyanopropanoate + 2-Oxoglutarate + Oxygen <=> (2E)-3-(4-Hydroxyphenyl)-2-isocyanoprop-2-enoate + Succinate + CO2 + H2O (R12081, EC 1.14.20.9). Catalysed by L-tyrosine isonitrile desaturase/decarboxylase: WS70_27860.
3. (2E)-3-(4-Hydroxyphenyl)-2-isocyanoprop-2-enoate <=> Paerucumarin (R12884). Catalysed by paerucumarin biosynthesis protein PvcC: WS70_27855.
